A KEGG organism pathway
Organism: Candidatus Sarcina troglodytae (Prokaryotes > Bacteria > Clostridia > Sarcina)
Genes are placed on KEGG's reference pathway by orthology. The organism may not use every step.

## Reactions
- L-Tyrosine => L-Tyrosyl-tRNA(Tyr). ATP + L-Tyrosine + tRNA(Tyr) <=> AMP + Diphosphate + L-Tyrosyl-tRNA(Tyr) (R02918, EC 6.1.1.1). Catalysed by tyrosyl-tRNA synthetase: HH195_02170.
- L-Alanine => L-Alanyl-tRNA. ATP + L-Alanine + tRNA(Ala) <=> AMP + Diphosphate + L-Alanyl-tRNA (R03038, EC 6.1.1.7). Catalysed by alanyl-tRNA synthetase: alaS (HH195_07185), HH195_07720.
- L-Arginine => L-Arginyl-tRNA(Arg). ATP + L-Arginine + tRNA(Arg) <=> AMP + Diphosphate + L-Arginyl-tRNA(Arg) (R03646, EC 6.1.1.19). Catalysed by arginyl-tRNA synthetase: HH195_06610.
- L-Asparagine => L-Asparaginyl-tRNA(Asn). ATP + L-Asparagine + tRNA(Asn) <=> AMP + Diphosphate + L-Asparaginyl-tRNA(Asn) (R03648, EC 6.1.1.22). Catalysed by asparaginyl-tRNA synthetase: asnS (HH195_10195).
- L-Cysteine => L-Cysteinyl-tRNA(Cys). ATP + L-Cysteine + tRNA(Cys) <=> AMP + Diphosphate + L-Cysteinyl-tRNA(Cys) (R03650, EC 6.1.1.16). Catalysed by cysteinyl-tRNA synthetase: HH195_09865.
- L-Glutamine => Glutaminyl-tRNA. ATP + L-Glutamine + tRNA(Gln) <=> AMP + Diphosphate + Glutaminyl-tRNA (R03652, EC 6.1.1.18). Catalysed by glutaminyl-tRNA synthetase: HH195_02145.
- Glycine => Glycyl-tRNA(Gly). ATP + Glycine + tRNA(Gly) <=> AMP + Diphosphate + Glycyl-tRNA(Gly) (R03654, EC 6.1.1.14). Catalysed by glycyl-tRNA synthetase: HH195_10015.
- L-Histidine => L-Histidyl-tRNA(His). ATP + L-Histidine + tRNA(His) <=> AMP + Diphosphate + L-Histidyl-tRNA(His) (R03655, EC 6.1.1.21). Catalysed by histidyl-tRNA synthetase: HH195_07930.
- L-Isoleucine => L-Isoleucyl-tRNA(Ile). ATP + L-Isoleucine + tRNA(Ile) <=> AMP + Diphosphate + L-Isoleucyl-tRNA(Ile) (R03656, EC 6.1.1.5). Catalysed by isoleucyl-tRNA synthetase: HH195_10320.
- L-Leucine => L-Leucyl-tRNA. ATP + L-Leucine + tRNA(Leu) <=> AMP + Diphosphate + L-Leucyl-tRNA (R03657, EC 6.1.1.4). Catalysed by leucyl-tRNA synthetase: HH195_02325.
- L-Lysine => L-Lysyl-tRNA. ATP + L-Lysine + tRNA(Lys) <=> AMP + Diphosphate + L-Lysyl-tRNA (R03658, EC 6.1.1.6). Catalysed by lysyl-tRNA synthetase, class II: lysS (HH195_10020).
- L-Methionine => L-Methionyl-tRNA. ATP + L-Methionine + tRNA(Met) <=> AMP + Diphosphate + L-Methionyl-tRNA (R03659, EC 6.1.1.10). Catalysed by methionyl-tRNA synthetase: metG (HH195_10265), metG (HH195_10270).
- L-Methionyl-tRNA + 10-Formyltetrahydrofolate <=> Tetrahydrofolate + N-Formylmethionyl-tRNA (R03940, EC 2.1.2.9). Catalysed by methionyl-tRNA formyltransferase: HH195_07005.
- L-Phenylalanine => L-Phenylalanyl-tRNA(Phe). ATP + L-Phenylalanine + tRNA(Phe) <=> AMP + Diphosphate + L-Phenylalanyl-tRNA(Phe) (R03660, EC 6.1.1.20). Catalysed by phenylalanyl-tRNA synthetase alpha chain: pheS (HH195_07735); phenylalanyl-tRNA synthetase beta chain: HH195_07730.
- L-Proline => L-Prolyl-tRNA(Pro). ATP + L-Proline + tRNA(Pro) <=> AMP + Diphosphate + L-Prolyl-tRNA(Pro) (R03661, EC 6.1.1.15). Catalysed by prolyl-tRNA synthetase: HH195_09870.
- L-Serine => L-Seryl-tRNA(Ser). ATP + L-Serine + tRNA(Ser) <=> AMP + Diphosphate + L-Seryl-tRNA(Ser) (R03662, EC 6.1.1.11). Catalysed by seryl-tRNA synthetase: serS (HH195_00080).
- L-Threonine => L-Threonyl-tRNA(Thr). ATP + L-Threonine + tRNA(Thr) <=> AMP + Diphosphate + L-Threonyl-tRNA(Thr) (R03663, EC 6.1.1.3). Catalysed by threonyl-tRNA synthetase: thrS (HH195_09420).
- L-Tryptophan => L-Tryptophanyl-tRNA(Trp). ATP + L-Tryptophan + tRNA(Trp) <=> AMP + Diphosphate + L-Tryptophanyl-tRNA(Trp) (R03664, EC 6.1.1.2). Catalysed by tryptophanyl-tRNA synthetase: trpS (HH195_02135).
- L-Valine => L-Valyl-tRNA(Val). ATP + L-Valine + tRNA(Val) <=> AMP + Diphosphate + L-Valyl-tRNA(Val) (R03665, EC 6.1.1.9). Catalysed by valyl-tRNA synthetase: HH195_07865.
- L-Aspartate => L-Aspartyl-tRNA(Asp). tRNA(Asp) + L-Aspartate + ATP <=> L-Aspartyl-tRNA(Asp) + Diphosphate + AMP (R05577, EC 6.1.1.12). Catalysed by aspartyl-tRNA synthetase: aspS (HH195_07925).
- L-Serine => L-Seryl-tRNA(Sec). ATP + L-Serine + tRNA(Sec) <=> AMP + Diphosphate + L-Seryl-tRNA(Sec) (R08218, EC 6.1.1.11). Catalysed by seryl-tRNA synthetase: serS.

## Other genes on the map
- HH195_00060: tRNA-Ala [K14218]
- HH195_00530: tRNA-Ala [K14218]
- HH195_09055: tRNA-Ala [K14218]
- HH195_10000: tRNA-Ala [K14218]
- HH195_00300: tRNA-Arg [K14219]
- HH195_00330: tRNA-Arg [K14219]
- HH195_04685: tRNA-Arg [K14219]
- HH195_09085: tRNA-Arg [K14219]
- HH195_09100: tRNA-Arg [K14219]
- HH195_09135: tRNA-Arg [K14219]
- HH195_09390: tRNA-Arg [K14219]
- HH195_00585: tRNA-Asn [K14220]
- HH195_09040: tRNA-Asn [K14220]
- HH195_09980: tRNA-Asn [K14220]
- HH195_11195: tRNA-Asp [K14221]
- HH195_11210: tRNA-Asp [K14221]
- HH195_07780: tRNA-Cys [K14222]
- HH195_09965: tRNA-Cys [K14222]
- HH195_09125: tRNA-Gln [K14223]
- HH195_09385: tRNA-Gln [K14223]
- HH195_01730: tRNA-Glu [K14224]
- HH195_04680: tRNA-Glu [K14224]
- HH195_11205: tRNA-Glu [K14224]
- HH195_11220: tRNA-Glu [K14224]
- HH195_07785: tRNA-Gly [K14225]
- HH195_09090: tRNA-Gly [K14225]
- HH195_09105: tRNA-Gly [K14225]
- HH195_09110: tRNA-Gly [K14225]
- HH195_09140: tRNA-Gly [K14225]
- HH195_09360: tRNA-Gly [K14225]
- HH195_09370: tRNA-Gly [K14225]
- HH195_09380: tRNA-Gly [K14225]
- HH195_09405: tRNA-Gly [K14225]
- HH195_09130: tRNA-His [K14226]
- HH195_09050: tRNA-Ile [K14227]
- HH195_09995: tRNA-Ile [K14227]
- HH195_03895: tRNA-Leu [K14228]
- HH195_09115: tRNA-Leu [K14228]
- HH195_09410: tRNA-Leu [K14228]
- HH195_10065: tRNA-Leu [K14228]
- HH195_10080: tRNA-Leu [K14228]
- HH195_00475: tRNA-Lys [K14229]
- HH195_00500: tRNA-Lys [K14229]
- HH195_09120: tRNA-Lys [K14229]
- HH195_09365: tRNA-Lys [K14229]
- HH195_09375: tRNA-Lys [K14229]
- HH195_00055: tRNA-Ile [K14230]
- HH195_00525: tRNA-Ile [K14230]
- HH195_10070: tRNA-Met [K14230]
- HH195_10075: tRNA-Met [K14230]
- HH195_00655: tRNA-Phe [K14231]
- HH195_07790: tRNA-Phe [K14231]
- HH195_09970: tRNA-Phe [K14231]
- HH195_00705: tRNA-Pro [K14232]
- HH195_04590: tRNA-Pro [K14232]
- HH195_09095: tRNA-Pro [K14232]
- HH195_09145: tRNA-Pro [K14232]
- HH195_00105: tRNA-Ser [K14233]
- HH195_00110: tRNA-Ser [K14233]
- HH195_00115: tRNA-Ser [K14233]
- HH195_00120: tRNA-Ser [K14233]
- HH195_00360: tRNA-Ser [K14233]
- HH195_08785: tRNA-Thr [K14234]
- HH195_08800: tRNA-Thr [K14234]
- HH195_08815: tRNA-Thr [K14234]
- HH195_09835: tRNA-Thr [K14234]
- HH195_11190: tRNA-Thr [K14234]
- HH195_08705: tRNA-Trp [K14235]
- HH195_08710: tRNA-Trp [K14235]
- HH195_08780: tRNA-Tyr [K14236]
- HH195_08795: tRNA-Tyr [K14236]
- HH195_08810: tRNA-Tyr [K14236]
- HH195_08790: tRNA-Val [K14237]
- HH195_08805: tRNA-Val [K14237]
- HH195_11200: tRNA-Val [K14237]
- HH195_11215: tRNA-Val [K14237]

Name of this pathway: Aminoacyl-tRNA biosynthesis - Candidatus Sarcina troglodytae
KEGG pathway sarj00970
Class: Genetic Information Processing > Translation
